Organism: Peptoniphilus faecalis. Proteins placed by automatic annotation (unreviewed entries).

Sub-pathway: D-glyceraldehyde 3-phosphate and acetaldehyde from 2-deoxy-alpha-D-ribose 1-phosphate
Step 2 of 2: deoxyribose-phosphate aldolase (EC 4.1.2.4). Genes: deoC (HKO22_00900, A0A848RBV3)
  2-deoxy-D-ribose 5-phosphate = D-glyceraldehyde 3-phosphate + acetaldehyde [RHEA:12821]

Pathway: 2-deoxy-D-ribose 1-phosphate degradation (carbohydrate degradation) in Peptoniphilus faecalis.
